RNA biosynthesis > transcriptional regulation > transcriptional repression > transcriptional repressor (NF-X1)
Ceratophyllum demersum, MapMan bin assignment (PLAZA 5.0)

Identifier: 15.5.51.5
Parent bin: RNA biosynthesis > transcriptional regulation > transcriptional repression

Genes assigned to this bin (2):
- CDE02G0569
- CDE11G0988
